Osmoregulated periplasmic glucan (OPG) biosynthesis in Pseudaestuariivita atlantica

Class: Glycan metabolism. Proteins placed by automatic annotation (unreviewed entries).

Other members. Genes: ATO11_15020 (A0A0L1JNH3)
